UDP-N-acetyl-alpha-D-glucosamine biosynthesis in Lynx canadensis

Class: Nucleotide-sugar biosynthesis. Proteins placed by automatic annotation (unreviewed entries).

Sub-pathway: N-acetyl-alpha-D-glucosamine 1-phosphate from alpha-D-glucosamine 6-phosphate (route I)
Step 1 of 2: glucosamine-phosphate N-acetyltransferase (EC 2.3.1.4). Genes: GNPNAT1 (A0A667GG45)
  D-glucosamine 6-phosphate + acetyl-CoA = N-acetyl-D-glucosamine 6-phosphate + CoA + H(+) [RHEA:10292]
Step 2 of 2: phosphoacetylglucosamine mutase (EC 5.4.2.3). Genes: PGM3 (A0A667G4B1)
  N-acetyl-alpha-D-glucosamine 1-phosphate = N-acetyl-D-glucosamine 6-phosphate [RHEA:23804]

Sub-pathway: alpha-D-glucosamine 6-phosphate from D-fructose 6-phosphate
Step 1 of 1: glucosamine-6-phosphate deaminase (EC 3.5.99.6). Genes: GNPDA2 (A0A667FXX6), GNPDA1 (A0A667G342)
  alpha-D-glucosamine 6-phosphate + H2O = beta-D-fructose 6-phosphate + NH4(+) [RHEA:12172]
Step 1 of 1: glutamine--fructose-6-phosphate transaminase (isomerizing) (EC 2.6.1.16). Genes: GFPT1 (A0A667G4K1)
  D-fructose 6-phosphate + L-glutamine = D-glucosamine 6-phosphate + L-glutamate [RHEA:13237]
